UDP-alpha-D-xylose biosynthesis in Tychaedon coryphoeus

Class: Nucleotide-sugar biosynthesis. Proteins placed by automatic annotation (unreviewed entries).

Sub-pathway: UDP-alpha-D-xylose from UDP-alpha-D-glucuronate
Step 1 of 1: UDP-glucuronate decarboxylase (EC 4.1.1.35). Genes: Uxs1 (CERCOR_R07367, A0A851QFJ3)
  UDP-alpha-D-glucuronate + H(+) = UDP-alpha-D-xylose + CO2 [RHEA:23916]
